# Glutathione metabolism - Pseudomonas phytophila
KEGG pathway ppao00480
Organism: Pseudomonas phytophila (Prokaryotes > Bacteria > other Gammaproteobacteria > Pseudomonas)
Genes are placed on KEGG's reference pathway by orthology. The organism may not use every step.
Class: Metabolism > Metabolism of other amino acids

[Reactions]
  5-Oxoproline => L-Glutamate. ATP + 5-Oxoproline + 2 H2O <=> ADP + Orthophosphate + L-Glutamate (R00251, EC 3.5.2.9). Catalysed by 5-oxoprolinase (ATP-hydrolysing) subunit A: K3169_17885, K3169_29040; 5-oxoprolinase (ATP-hydrolysing) subunit C: K3169_17875.
  Glutathione => Cys-Gly + L-Glutamate. Glutathione + H2O <=> Cys-Gly + L-Glutamate (R00494, EC 3.4.19.13). Catalysed by gamma-glutamyltranspeptidase / glutathione hydrolase: ggt (K3169_01575), K3169_08685, K3169_13010, ggt (K3169_17175), ggt (K3169_25765).
  Glutathione + L-Amino acid => (5-L-Glutamyl)-L-amino acid + Cys-Gly. Glutathione + L-Amino acid <=> Cys-Gly + (5-L-Glutamyl)-L-amino acid (R01262, EC 2.3.2.2). Catalysed by gamma-glutamyltranspeptidase / glutathione hydrolase: ggt, K3169_08685, K3169_13010.
  R-S-Glutathione => R-S-Cysteinylglycine + L-Glutamate. R-S-Glutathione + H2O <=> R-S-Cysteinylglycine + L-Glutamate (R03916, EC 2.3.2.2). Catalysed by gamma-glutamyltranspeptidase / glutathione hydrolase: ggt, K3169_08685, K3169_13010.
  Glutathione <=> Cys-Gly + 5-Oxoproline (R11861, EC 4.3.2.7). Catalysed by glutathione-specific gamma-glutamylcyclotransferase: K3169_28250.

[Modules complete in this genome]
  Glutathione biosynthesis, glutamate => glutathione (M00118)
